A KEGG organism pathway
Organism: Sulfurimonas xiamenensis (Prokaryotes > Bacteria > Campylobacterota > Sulfurimonas)
The steps and any description are KEGG's general ones. This genome's genes are matched to them by orthology.
Only part of this genome's gene assignments is listed here.

Genes
  htpG (FJR47_05825): molecular chaperone HtpG [K04079]
  FJR47_04375: Hsp20/alpha crystallin family protein [K13993]

This pathway is Protein processing in endoplasmic reticulum - Sulfurimonas xiamenensis.
KEGG pathway suln04141
Class: Genetic Information Processing > Folding, sorting and degradation
